A KEGG organism pathway
Organism: Hyperthermus butylicus (Prokaryotes > Archaea > Thermoproteota > Hyperthermus)
Derived from the reference map by orthology, which does not show that the pathway is active here.

Reactions
  D-Ribose 5-phosphate + D-Glyceraldehyde 3-phosphate + L-Glutamine => Pyridoxal phosphate. D-Ribose 5-phosphate + D-Glyceraldehyde 3-phosphate + L-Glutamine <=> Pyridoxal phosphate + L-Glutamate + 3 H2O + Orthophosphate (R10089, EC 4.3.3.6). Catalysed by pyridoxal 5'-phosphate synthase pdxS subunit: Hbut_1032; pyridoxal 5'-phosphate synthase pdxT subunit: Hbut_1033.
  O-Phospho-4-hydroxy-L-threonine => 4-Hydroxy-L-threonine. O-Phospho-4-hydroxy-L-threonine + H2O <=> 4-Hydroxy-L-threonine + Orthophosphate (R05086, EC 4.2.3.1). Catalysed by threonine synthase: Hbut_0768, Hbut_1034.

This pathway is Vitamin B6 metabolism - Hyperthermus butylicus.
KEGG pathway hbu00750
Class: Metabolism > Metabolism of cofactors and vitamins

Modules complete in this genome
  Pyridoxal phosphate biosynthesis, R5P + glyceraldehyde-3P + glutamine => pyridoxal-P (M00916)
